One subsystem of AGORA2 Lachnospiraceae nov ERR171274, a genome-scale metabolic model of Lachnospiraceae nov ERR171274, version 2.01: 19 reactions and 31 genes.
Reactions are grouped by the subsystem they have in other AGORA2 strains.

- Acetaldehyde + CoA + NAD+ <-> Acetyl-CoA + H+ + NADH in the cytoplasm. acetaldehyde dehydrogenase (acetylating) (EC 1.2.1.10), encoded by ERR171274.contigs.RAST.CDS.3519 or ERR171274.contigs.RAST.CDS.4005 or ERR171274.contigs.RAST.CDS.2295. MetaNetX MNXR353.
- Acetyl-CoA + Carboxybiotin-carboxyl-carrier protein -> Holocarboxylase (biotin covalent bound to Lys residue of apoC) + Malonyl-CoA in the cytoplasm. Acetyl-CoA:carbon-dioxide ligase (ADP-forming) (EC 6.4.1.2), encoded by (ERR171274.contigs.RAST.CDS.2881 or ERR171274.contigs.RAST.CDS.2086 or ERR171274.contigs.RAST.CDS.1124 or ERR171274.contigs.RAST.CDS.3775 or ERR171274.contigs.RAST.CDS.1238) and (ERR171274.contigs.RAST.CDS.3775 or ERR171274.contigs.RAST.CDS.1124 or ERR171274.contigs.RAST.CDS.2086 or ERR171274.contigs.RAST.CDS.2881). MetaNetX MNXR48676.
- Acetyl-CoA + CO2 + Reduced ferredoxin <-> CoA + Oxidized ferredoxin + H+ + Pyruvate in the cytoplasm. Pyruvate-flavodoxin oxidoreductase (EC 1.2.7.-) (EC 1.2.7.1), encoded by ERR171274.contigs.RAST.CDS.1804. MetaNetX MNXR84837.
- D-lactate + NAD+ <-> H+ + NADH + Pyruvate in the cytoplasm. D-Lactate Dehydrogenase (EC 1.1.1.28), encoded by ERR171274.contigs.RAST.CDS.2308. Rhea 16372; KEGG R00704; MetaNetX MNXR101037.
- CoA + Pyruvate -> Acetyl-CoA + Formate in the cytoplasm. pyruvate formate lyase (EC 2.3.1.54), encoded by ERR171274.contigs.RAST.CDS.2813 or ERR171274.contigs.RAST.CDS.442 or ERR171274.contigs.RAST.CDS.4744 or ERR171274.contigs.RAST.CDS.4746 or ERR171274.contigs.RAST.CDS.443. MetaNetX MNXR4175.
- Acetyl-CoA + phosphate <-> Acetyl phosphate + CoA in the cytoplasm. phosphotransacetylase (EC 2.3.1.8), encoded by ERR171274.contigs.RAST.CDS.3391. MetaNetX MNXR4502.
- Acetate + ATP <-> Acetyl phosphate + ADP in the cytoplasm. acetate kinase (EC 2.7.2.1), encoded by ERR171274.contigs.RAST.CDS.3390. MetaNetX MNXR390.
- D-Glyceraldehyde + H+ + NADH <-> Glycerol + NAD+ in the cytoplasm. alcohol dehydrogenase (glycerol) (EC 1.1.1.1), encoded by ERR171274.contigs.RAST.CDS.2902 or ERR171274.contigs.RAST.CDS.4005 or ERR171274.contigs.RAST.CDS.3593 or ERR171274.contigs.RAST.CDS.2295 or ERR171274.contigs.RAST.CDS.470. MetaNetX MNXR68334.
- butanol + NAD+ <-> Butanal + H+ + NADH in the cytoplasm. alcohol dehydrogenase (butanol) (EC 1.1.1.-), encoded by unknown gene and ERR171274.contigs.RAST.CDS.4093. MetaNetX MNXR15352.
- glycerone + Phosphoenolpyruvate -> Dihydroxyacetone phosphate + Pyruvate in the cytoplasm. Dihydroxyacetone phosphotransferase (EC 2.7.1.121), encoded by ERR171274.contigs.RAST.CDS.2464 or ERR171274.contigs.RAST.CDS.2465. MetaNetX MNXR1539.
- Dihydroxyacetone phosphate -> methylglyoxal + phosphate in the cytoplasm. Methylglyoxal Synthase (EC 4.2.3.3), encoded by ERR171274.contigs.RAST.CDS.2640 or ERR171274.contigs.RAST.CDS.1162. Rhea 17940; KEGG R01016; MetaNetX MNXR101551.
- Reduced glutathione + methylglyoxal -> (R)-S-lactoylglutathionate(1-) in the cytoplasm. Lactoylglutathione Lyase (EC 4.4.1.5), encoded by ERR171274.contigs.RAST.CDS.3967. Rhea 19072; KEGG R02530; MetaNetX MNXR100355.
- H2O + (R)-S-lactoylglutathionate(1-) -> Reduced glutathione + H+ + D-lactate in the cytoplasm. Hydroxyacylglutathione Hydrolase (EC 3.1.2.6), encoded by ERR171274.contigs.RAST.CDS.1144. Rhea 25248; KEGG R01736; MetaNetX MNXR100353.
- 2 Ferricytochrome c + D-lactate -> 2 Ferrocytochrome C + 2 H+ + Pyruvate in the cytoplasm. D-Lactate dehydrogenase irreversible (EC 1.1.2.4, 1.1.2.5), encoded by ERR171274.contigs.RAST.CDS.2308. MetaNetX MNXR68632.
- D-lactate + Ubiquinone-8 -> Pyruvate + Ubiquinol-8 in the cytoplasm. D-lactate dehydrogenase (EC 1.1.2.4), encoded by ERR171274.contigs.RAST.CDS.2308. MetaNetX MNXR69308.
- 2 Ferricytochrome c + L-lactate -> 2 Ferrocytochrome C + 2 H+ + Pyruvate in the cytoplasm. L-Lactate dehydrogenase, irreversible, encoded by ERR171274.contigs.RAST.CDS.4139 or ERR171274.contigs.RAST.CDS.1134 or ERR171274.contigs.RAST.CDS.3916.
- L-lactate + Ubiquinone-8 -> Pyruvate + Ubiquinol-8 in the cytoplasm. L-Lactate dehydrogenase (ubiquinone) (EC 1.1.2.3), encoded by ERR171274.contigs.RAST.CDS.1134 or ERR171274.contigs.RAST.CDS.3916 or ERR171274.contigs.RAST.CDS.4139. MetaNetX MNXR55668.
- L-lactate + Menaquinone 8 -> Menaquinol 8 + Pyruvate in the cytoplasm. L-Lactate dehydrogenase (menaquinone) (EC 1.1.2.3), encoded by ERR171274.contigs.RAST.CDS.4139 or ERR171274.contigs.RAST.CDS.3916 or ERR171274.contigs.RAST.CDS.1134. MetaNetX MNXR69304.
- L-malate + NADP+ -> CO2 + NADPH + Pyruvate in the cytoplasm. Malic Enzyme (NADP) (EC 1.1.1.40), encoded by ERR171274.contigs.RAST.CDS.1457. Rhea 18256; KEGG R00216; MetaNetX MNXR101443.

Genes: ERR171274.contigs.RAST.CDS.3519, ERR171274.contigs.RAST.CDS.4005, ERR171274.contigs.RAST.CDS.2295, ERR171274.contigs.RAST.CDS.2881, ERR171274.contigs.RAST.CDS.2086, ERR171274.contigs.RAST.CDS.1124, ERR171274.contigs.RAST.CDS.3775, ERR171274.contigs.RAST.CDS.1238, ERR171274.contigs.RAST.CDS.3390, ERR171274.contigs.RAST.CDS.2902, ERR171274.contigs.RAST.CDS.3593, ERR171274.contigs.RAST.CDS.470, ERR171274.contigs.RAST.CDS.4093, ERR171274.contigs.RAST.CDS.2464, ERR171274.contigs.RAST.CDS.2465, ERR171274.contigs.RAST.CDS.2308, ERR171274.contigs.RAST.CDS.1144, ERR171274.contigs.RAST.CDS.3967, ERR171274.contigs.RAST.CDS.4139, ERR171274.contigs.RAST.CDS.1134, ERR171274.contigs.RAST.CDS.3916, ERR171274.contigs.RAST.CDS.1457, ERR171274.contigs.RAST.CDS.2640, ERR171274.contigs.RAST.CDS.1162, ERR171274.contigs.RAST.CDS.2813, ERR171274.contigs.RAST.CDS.442, ERR171274.contigs.RAST.CDS.4744, ERR171274.contigs.RAST.CDS.4746, ERR171274.contigs.RAST.CDS.443, ERR171274.contigs.RAST.CDS.1804, ERR171274.contigs.RAST.CDS.3391

Subsystem: Pyruvate metabolism